A KEGG organism pathway
Organism: Macaca nemestrina (pig-tailed macaque) (Eukaryotes > Animals > Mammals > Primates)
Derived from the reference map by orthology, which does not show that the pathway is active here.

## Genes
* OXA1L (105499633): mitochondrial inner membrane protein OXA1L [K03217]
* SRP54 (105477965): signal recognition particle 54 kDa protein [K03106; EC 3.6.5.4]
* SEC61A1 (105477802): protein transport protein Sec61 subunit alpha [K10956]
* SEC61A2 (105490613): protein transport protein Sec61 subunit alpha isoform X1 [K10956]
* SEC61B (105477213): protein transport protein Sec61 subunit beta [K09481]
* SEC61G (105493064): protein transport protein Sec61 subunit gamma [K07342]
* SEC62 (105465971): translocation protein SEC62 [K12275]
* SEC63 (105478754): translocation protein SEC63 homolog [K09540]
* HSPA5 (105463920): endoplasmic reticulum chaperone BiP [K09490; EC 5.6.1.10]
* SRP9 (105478461): signal recognition particle 9 kDa protein isoform X1 [K03109]
* 112425407: signal recognition particle 14 kDa protein-like [K03104]
* SRP14 (105492453): signal recognition particle 14 kDa protein [K03104]
* SRP72 (105463553): signal recognition particle subunit SRP72 [K03108]
* SRP68 (105469189): signal recognition particle subunit SRP68 isoform X1 [K03107]
* SRP19 (105499962): signal recognition particle 19 kDa protein [K03105]
* SRPRA (105476242): signal recognition particle receptor subunit alpha [K13431]
* SRPRB (105469882): signal recognition particle receptor subunit beta [K12272]
* GET3 (105466515): ATPase ASNA1 [K01551; EC 7.3.2.7, 7.3.-.-]
* GET4 (105483426): Golgi to ER traffic protein 4 homolog isoform X1 [K23387]
* UBL4B (105479252): ubiquitin-like protein 4B [K23388]
* UBL4A (105467962): ubiquitin-like protein 4A [K23388]
* BAG6 (105497630): large proline-rich protein BAG6 isoform X1 [K23390]
* SGTA (105485737): small glutamine-rich tetratricopeptide repeat-containing protein alpha isoform X1 [K16365]
* GET1 (105472621): tail-anchored protein insertion receptor WRB isoform X1 [K22384]
* TMEM208 (105491434): transmembrane protein 208 [K27164]
* SPCS1 (105480552): signal peptidase complex subunit 1 [K12946; EC 3.4.-.-]
* 105486143: signal peptidase complex subunit 2-like [K12947; EC 3.4.-.-]
* SPCS2 (105468752): signal peptidase complex subunit 2 [K12947; EC 3.4.-.-]
* SPCS3 (105466636): signal peptidase complex subunit 3 [K12948; EC 3.4.-.-]
* SEC11A (105464713): signal peptidase complex catalytic subunit SEC11A isoform X1 [K13280; EC 3.4.21.89]
* SEC11C (105477051): signal peptidase complex catalytic subunit SEC11C [K13280; EC 3.4.21.89]
* 105482287: signal peptidase complex catalytic subunit SEC11A-like isoform X2 [K13280; EC 3.4.21.89]
* IMMP1L (105471493): mitochondrial inner membrane protease subunit 1 isoform X1 [K09647; EC 3.4.21.-]
* IMMP2L (105475279): mitochondrial inner membrane protease subunit 2 isoform X1 [K09648; EC 3.4.21.-]

The pathway described above: Protein export - Macaca nemestrina (pig-tailed macaque)
KEGG pathway mni03060
Class: Genetic Information Processing > Folding, sorting and degradation

The protein export is the active transport of proteins from the cytoplasm to the exterior of the cell, or to the periplasmic compartment in Gram-negative bacteria. The sec dependent pathway is the general protein export system that transports newly synthesized proteins into or across the cell membrane. The translocation channel is formed from a conserved trimeric membrane protein complex, called the Sec61/SecY complex. The twin-arginine translocation (Tat) pathway is another protein transport system that transports folded proteins in bacteria, archaea, and chloroplasts. Many Tat systems comprise three functionally different membrane proteins, TatA, TatB, and TatC, but TatA and TatE seem to have overlapping functions, with TatA having by far the more important role.
